Pathway: Sulfur relay system - Ustilaginoidea virens
KEGG pathway uvi04122
Organism: Ustilaginoidea virens (Eukaryotes > Fungi > Ascomycetes > Sordariomycetes)
The steps and any description are KEGG's general ones. This genome's genes are matched to them by orthology.
Only part of this genome's gene assignments is listed here.
Class: Genetic Information Processing > Folding, sorting and degradation

## Interactions and regulation (reference wiring, genes placed by orthology)
- Key: -> activation, -| inhibition, => induced expression, =| repressed expression, --- binding, -+- dissociation, ..> indirect effect, -/- lost interaction, ... state change.
- UV8b_04546 -> UV8b_05471
- UV8b_05471 -> UV8b_03614
- UV8b_05453 -> UV8b_06392
- UV8b_04546 -> UV8b_03614
- UV8b_02731 -> UV8b_03614; UV8b_04353
- UV8b_02238 --- UV8b_03614

## Genes
- UV8b_05471 (66066248): thiosulfate/3-mercaptopyruvate sulfurtransferase [K01011; EC 2.8.1.1, 2.8.1.2]
- UV8b_02238 (66063016): molybdopterin synthase catalytic subunit [K03635; EC 2.8.1.12]
- UV8b_03891 (66064669): GTP 3',8-cyclase [K03639; EC 4.1.99.22]
- UV8b_04546 (66065324): cysteine desulfurase [K04487; EC 2.8.1.7]
- UV8b_03614 (66064392): adenylyltransferase and sulfurtransferase [K11996; EC 2.7.7.80, 2.8.1.11]
- UV8b_02731 (66063509): ubiquitin related modifier 1 [K12161]
- UV8b_05453 (66066230): cytoplasmic tRNA 2-thiolation protein 1 [K14168; EC 2.7.7.-]
- UV8b_06392 (66067169): cytoplasmic tRNA 2-thiolation protein 2 [K14169]
- UV8b_04353 (66065131): alkyl hydroperoxide reductase 1 [K14171; EC 1.11.1.24]
